Oxidoreductases: acting on single donors with incorporation of molecular oxygen (oxygenases). The oxygen incorporated need not be derived from O2 (EC 1.13) in the metabolic network bigg_iJR904 of Escherichia coli (strain K12)

- 2,3-dihydroxypheylpropionate 1,2-dioxygenase (HPPPNDO_1): H(+) + O2 + 3-(2,3-dihydroxyphenyl)propanoate => 2-hydroxy-6-oxonona-2,4-dienedioic acid [cytoplasm]. Genes: mhpB. EC 1.13.11.16
- 2,3-dihydroxycinnamate 1,2-dioxygenase (DHCINDO_1): caffeic acid + O2 => 2-hydroxy-6-oxonona-2,4,7-trienedioic acid [cytoplasm]. Genes: mhpB. EC 1.13.11.16
